Organism: Triticum aestivum
Source: MapMan bin assignment (PLAZA 5.0)

Genes assigned to this bin (6):
- LOC123052404 (B3 domain-containing protein Os07g0563300)
- LOC123051553 (B3 domain-containing protein Os07g0679700)
- LOC123187478 (B3 domain-containing protein Os07g0679700)
- LOC123043684 (B3 domain-containing protein Os07g0679700)
- LOC123188256 (B3 domain-containing protein Os07g0563300)
- LOC123044544 (B3 domain-containing protein Os07g0563300)

MapMan bin: Chromatin organisation > post-translational histone modification > PRC1 bifunctional histone ubiquitination and methylation reader complex > associated factors > regulatory protein (VAL)
Identifier: 12.3.6.2.3
Parent bin: Chromatin organisation > post-translational histone modification > PRC1 bifunctional histone ubiquitination and methylation reader complex > associated factors
